Arabinogalactan biosynthesis - Mycobacterium - Nakamurella sp. PAMC28650
KEGG pathway naka00572
Organism: Nakamurella sp. PAMC28650 (Prokaryotes > Bacteria > Actinomycetota > Nakamurella)
Genes are placed on KEGG's reference pathway by orthology. The organism may not use every step.
Class: Metabolism > Glycan biosynthesis and metabolism

Reactions
Decaprenol phosphate + UDP-N-acetyl-D-glucosamine => GlcNAc-pyrophosphoryldecaprenol. UDP-N-acetyl-D-glucosamine + Decaprenol phosphate <=> UMP + GlcNAc-pyrophosphoryldecaprenol (R12075, EC 2.7.8.35). Catalysed by UDP-GlcNAc:undecaprenyl-phosphate/decaprenyl-phosphate GlcNAc-1-phosphate transferase: H7F38_18360.
GlcNAc-pyrophosphoryldecaprenol + dTDP-L-rhamnose => Rhamnosyl-N-acetyl-glucosaminyl-decaprenyl diphosphate. dTDP-L-rhamnose + GlcNAc-pyrophosphoryldecaprenol <=> dTDP + Rhamnosyl-N-acetyl-glucosaminyl-decaprenyl diphosphate (R12077, EC 2.4.1.289). Catalysed by N-acetylglucosaminyl-diphospho-decaprenol L-rhamnosyltransferase: H7F38_11310.
